Organism: Thalassospiraceae bacterium LMO-JJ14, genome GCA_021555105.2 (Alphaproteobacteria); 5 of 8 orthologous groups of one pathway present.

- Pgl, 6-phosphogluconolactonase (COG0363; EC 3.1.1.31): L2D14_02675 (WNK00340.1, 225 aa)
- Rpe, Ribulose-5-phosphate 3-epimerase (COG0036; EC 5.1.3.1): L2D14_12600 (WNJ98707.1, 214 aa)
- RpiB, Ribose 5-phosphate isomerase B (COG0698; EC 5.3.1.6): L2D14_11870 (WNJ98566.1, 148 aa)
- TktA, Transketolase (COG0021; EC 2.2.1.1): L2D14_05470 (WNK00874.1, 672 aa), L2D14_12610 (WNK01684.1, 653 aa)
- TalB, Transaldolase (COG0176; EC 2.2.1.2): L2D14_15835 (WNJ99328.1, 217 aa)
Not found in this genome: Zwf (COG0364), Gnd (COG0362), RpiA (COG0120)

Pathway or system: Pentose phosphate pathway.
